Organism: Putridiphycobacter roseus. Proteins placed by automatic annotation (unreviewed entries).

Sub-pathway: GDP-L-fucose from GDP-alpha-D-mannose
Step 2 of 2: GDP-L-fucose synthase (EC 1.1.1.271). Genes: fcl (DNU06_09640, A0A2W1NMV5)
  GDP-beta-L-fucose + NADP(+) = GDP-4-dehydro-alpha-D-rhamnose + NADPH + H(+) [RHEA:18885]

Pathway: GDP-L-fucose biosynthesis via de novo pathway (nucleotide-sugar biosynthesis) in Putridiphycobacter roseus.
